Phenylalanine, tyrosine and tryptophan biosynthesis in Pseudactinobacillus ducreyi
Subsystem of 730.57 (emmamglass/Bacterial_Pathogens_GENRE_Database), a genome-scale metabolic model of Pseudactinobacillus ducreyi. It holds 13 reactions and 16 genes.
The model file names no subsystems; reactions are grouped by the subsystem or pathway that their identifiers have in BiGG, VMH, KEGG or MetaCyc, so a group may be only a fragment of its pathway.
Identifiers like hdu:HD_0415 are KEGG genes, often of other species, which seem to stand in for this genome's matching genes.

1. Shikimate 5-Dehydrogenase (rxn27110_c), EC 1.1.1.25, 1.1.1.282
   Shikimate + NADP ⇌ NADPH + H+ + 3-Dehydroshikimate  (cytosol)
   Genes: hdu:HD_0415 or ptp:RCA23_c30470

2. 3-DEHYDROQUINATE-DEHYDRATASE-RXN (rxn30580_c), EC 4.2.1.10
   5-Dehydroquinate ⇌ 3-Dehydroshikimate + H2O  (cytosol)
   Genes: hdu:HD_0632

3. L-arogenate:2-oxoglutarate aminotransferase (rxn37694_c), EC 2.6.1.57, 2.6.1.78
   Pretyrosine + Oxaloacetate ⇌ L-Aspartate + Prephenate  (cytosol)
   Genes: mdv:C5Q96_00430

4. Prephenate Dehydrogenase (rxn33078_c), EC 1.3.1.12
   Prephenate + NAD → p-hydroxyphenylpyruvate + NADH + CO2  (cytosol)
   Genes: mvg:X874_6030

5. Prephenate Dehydratase (rxn33346_c), EC 4.2.1.51, 4.2.1.91
   H+ + Prephenate → H2O + CO2 + Phenylpyruvate  (cytosol)
   Genes: ypa:YPA_2800 or hdu:HD_0873 or izh:FEM41_17830

6. L-Arogenate hydro-lyase (decarboxylating) (rxn19253_c), EC 4.2.1.51, 4.2.1.91
   H+ + Pretyrosine → H2O + CO2 + L-Phenylalanine  (cytosol)
   Genes: ypa:YPA_2800 or hdu:HD_0873 or izh:FEM41_17830

7. Dahpsyn-Rxn.N (rxn38069_c), EC 2.5.1.54, 4.1.2.15
   H2O + Phosphoenolpyruvate + D-Erythrose4-phosphate → Phosphate + DAHP  (cytosol)
   Genes: hdu:HD_0444 or hdu:HD_1475

8. 3-Dehydroquinate-Synthase-Rxn.D (rxn32559_c), EC 4.2.3.4
   DAHP → Phosphate + 5-Dehydroquinate  (cytosol)
   Genes: hdu:HD_0422

9. ANPRT (rxn38274_c), EC 2.4.2.18
   Anthranilate + PRPP → N-5-phosphoribosyl-anthranilate + PPi + H+  (cytosol)
   Genes: daa:AKL17_1428

10. ATP:shikimate 3-phosphotransferase (rxn38710_c), EC 2.7.1.71
   ATP + Shikimate ⇌ 3-phosphoshikimate + ADP + H+  (cytosol)
   Genes: hdu:HD_0423

11. 3-Phosphoshikimate 1-Carboxyvinyltransferase (rxn33166_c), EC 2.5.1.19
   Phosphoenolpyruvate + 3-phosphoshikimate → Phosphate + 5-O--1-Carboxyvinyl-3-phosphoshikimate  (cytosol)
   Genes: hdu:HD_1383

12. Chorismate Synthase (rxn32460_c), EC 4.2.3.5
   5-O--1-Carboxyvinyl-3-phosphoshikimate → Phosphate + Chorismate  (cytosol)
   Genes: clap:NCTC11466_01257 or hdu:HD_1274

13. Chorismate Mutase (rxn33299_c), EC 5.4.99.5
   Chorismate → Prephenate  (cytosol)
   Genes: mvg:X874_6030 or hdu:HD_0873

Genes: hdu:HD_0632, hdu:HD_0422, mvg:X874_6030, hdu:HD_0873, hdu:HD_0415, ptp:RCA23_c30470, mdv:C5Q96_00430, ypa:YPA_2800, izh:FEM41_17830, hdu:HD_0444, hdu:HD_1475, daa:AKL17_1428, clap:NCTC11466_01257, hdu:HD_1274, hdu:HD_0423, hdu:HD_1383